FMN biosynthesis in Prochlorococcus marinus str. MIT 9303

Class: Cofactor biosynthesis. Proteins placed by automatic annotation (unreviewed entries).

Sub-pathway: FMN from riboflavin (ATP route)
Step 1 of 1: riboflavin kinase (EC 2.7.1.26); FAD synthase (EC 2.7.7.2). Genes: ribF (P9303_19371, A2CB19)
  riboflavin + ATP = FMN + ADP + H(+) [RHEA:14357]
  FMN + ATP + H(+) = FAD + diphosphate [RHEA:17237]
